Organism: Sphingomonas sanxanigenens DSM 19645 = NX02. Proteins placed by automatic annotation (unreviewed entries).

Sub-pathway: L-tryptophan from chorismate
Step 1 of 5: anthranilate synthase (EC 4.1.3.27). Genes: trpE (NX02_17765, W0AFB4)
  chorismate + L-glutamine = anthranilate + pyruvate + L-glutamate + H(+) [RHEA:21732]
Step 2 of 5: anthranilate phosphoribosyltransferase (EC 2.4.2.18). Genes: trpD (NX02_27090, W0AGJ1)
  N-(5-phospho-beta-D-ribosyl)anthranilate + diphosphate = 5-phospho-alpha-D-ribose 1-diphosphate + anthranilate [RHEA:11768]
Step 3 of 5: phosphoribosylanthranilate isomerase (EC 5.3.1.24). Genes: trpF (NX02_11655, W0AEG2)
  N-(5-phospho-beta-D-ribosyl)anthranilate = 1-(2-carboxyphenylamino)-1-deoxy-D-ribulose 5-phosphate [RHEA:21540]
Step 4 of 5: indole-3-glycerol-phosphate synthase (EC 4.1.1.48). Genes: trpC (NX02_27085, W0AL47)
  1-(2-carboxyphenylamino)-1-deoxy-D-ribulose 5-phosphate + H(+) = (1S,2R)-1-C-(indol-3-yl)glycerol 3-phosphate + CO2 + H2O [RHEA:23476]
Step 5 of 5: tryptophan synthase (EC 4.2.1.20). Genes: trpB (NX02_11660, W0AAD5), trpA (NX02_11665, W0AC08)
  (1S,2R)-1-C-(indol-3-yl)glycerol 3-phosphate + L-serine = D-glyceraldehyde 3-phosphate + L-tryptophan + H2O [RHEA:10532]

Pathway: L-tryptophan biosynthesis (amino-acid biosynthesis) in Sphingomonas sanxanigenens DSM 19645 = NX02.
